Glycolysis in Legionella drozanskii LLAP-1

Class: Carbohydrate degradation. Proteins placed by automatic annotation (unreviewed entries).

Sub-pathway: D-glyceraldehyde 3-phosphate and glycerone phosphate from D-glucose
Step 2 of 4: glucose-6-phosphate isomerase (EC 5.3.1.9). Genes: pgi (Ldro_2559, A0A0W0SPW0), gpi (Ldro_1856, A0A0W0SQB3)
  alpha-D-glucose 6-phosphate = beta-D-fructose 6-phosphate [RHEA:11816]
Step 3 of 4: diphosphate--fructose-6-phosphate 1-phosphotransferase (EC 2.7.1.90). Genes: pfp (Ldro_1364, A0A0W0SWQ9)
  beta-D-fructose 6-phosphate + diphosphate = beta-D-fructose 1,6-bisphosphate + phosphate + H(+) [RHEA:13613]
Step 4 of 4: fructose-bisphosphate aldolase (EC 4.1.2.13). Genes: Ldro_2465 (A0A0W0SSC5)
  beta-D-fructose 1,6-bisphosphate = D-glyceraldehyde 3-phosphate + dihydroxyacetone phosphate [RHEA:14729]

Sub-pathway: D-glyceraldehyde 3-phosphate from glycerone phosphate
Step 1 of 1: triose-phosphate isomerase (EC 5.3.1.1). Genes: tpiA (Ldro_1594, A0A0W0SX75)
  D-glyceraldehyde 3-phosphate = dihydroxyacetone phosphate [RHEA:18585]

Sub-pathway: pyruvate from D-glyceraldehyde 3-phosphate
Step 2 of 5: phosphoglycerate kinase (EC 2.7.2.3). Genes: pgk (Ldro_2727, A0A0W0SML1)
  (2R)-3-phosphoglycerate + ATP = (2R)-3-phospho-glyceroyl phosphate + ADP [RHEA:14801]
Step 3 of 5: phosphoglycerate mutase (2,3-diphosphoglycerate-dependent) (EC 5.4.2.11); phosphoglycerate mutase (2,3-diphosphoglycerate-independent) (EC 5.4.2.12). Genes: gpmI (Ldro_2442, A0A0W0ST23)
  (2R)-2-phosphoglycerate = (2R)-3-phosphoglycerate [RHEA:15901]
Step 4 of 5: phosphopyruvate hydratase (EC 4.2.1.11). Genes: eno (Ldro_1058, A0A0W0SVM1)
  (2R)-2-phosphoglycerate = phosphoenolpyruvate + H2O [RHEA:10164]
